Organism: Limosa lapponica baueri. Proteins placed by automatic annotation (unreviewed entries).

Sub-pathway: myo-inositol from D-glucose 6-phosphate
Step 2 of 2: inositol-phosphate phosphatase (EC 3.1.3.25). Genes: llap_1818 (A0A2I0UPD3)
  a myo-inositol phosphate + H2O = myo-inositol + phosphate [RHEA:24056]
Step 2 of 2: inositol-phosphate phosphatase (EC 3.1.3.25); D-galactose 1-phosphate phosphatase (EC 3.1.3.94). Genes: llap_10943 (A0A2I0TY62)
  a myo-inositol phosphate + H2O = myo-inositol + phosphate [RHEA:24056]
  1D-myo-inositol 5-phosphate + H2O = myo-inositol + phosphate [RHEA:44156]
  1D-myo-inositol 6-phosphate + H2O = myo-inositol + phosphate [RHEA:44160]
  adenosine 2'-phosphate + H2O = adenosine + phosphate [RHEA:37343]
  alpha-D-galactose 1-phosphate + H2O = D-galactose + phosphate [RHEA:29315]
  alpha-D-glucose 1-phosphate + H2O = D-glucose + phosphate [RHEA:19933]
  1D-myo-inositol 2-phosphate + H2O = myo-inositol + phosphate [RHEA:44152]
  1D-myo-inositol 4-phosphate + H2O = myo-inositol + phosphate [RHEA:30735]
  glycerol 2-phosphate + H2O = glycerol + phosphate [RHEA:13105]
  1D-myo-inositol 1-phosphate + H2O = myo-inositol + phosphate [RHEA:27670]
  1D-myo-inositol 3-phosphate + H2O = myo-inositol + phosphate [RHEA:30739]
  D-glucose 6-phosphate + H2O = D-glucose + phosphate [RHEA:16689]
  scyllo-inositol 1-phosphate + H2O = scyllo-inositol + phosphate [RHEA:82131]
  beta-D-fructose 1-phosphate + H2O = D-fructose + phosphate [RHEA:35603]

Pathway: myo-inositol biosynthesis (polyol metabolism) in Limosa lapponica baueri.
